A KEGG organism pathway
Organism: Mucilaginibacter ginsenosidivorax (Prokaryotes > Bacteria > Bacteroidota > Mucilaginibacter)
The steps and any description are KEGG's general ones. This genome's genes are matched to them by orthology.

[Reaction sequence 1 (genes listed for only part of it)]
1. L-Aspartate => 4-Phospho-L-aspartate. ATP + L-Aspartate <=> ADP + 4-Phospho-L-aspartate (R00480, EC 2.7.2.4). Catalysed by aspartate kinase: FSB76_04000, FSB76_05400, FSB76_31415; bifunctional aspartokinase / homoserine dehydrogenase 1: thrA (FSB76_15165).
2. 4-Phospho-L-aspartate => L-Aspartate 4-semialdehyde. L-Aspartate 4-semialdehyde + Orthophosphate + NADP+ <=> 4-Phospho-L-aspartate + NADPH + H+ (R02291, EC 1.2.1.11). Catalysed by aspartate-semialdehyde dehydrogenase: FSB76_16725.
3. L-Aspartate 4-semialdehyde => (2S,4S)-4-Hydroxy-2,3,4,5-tetrahydrodipicolinate. L-Aspartate 4-semialdehyde + Pyruvate <=> (2S,4S)-4-Hydroxy-2,3,4,5-tetrahydrodipicolinate + H2O (R10147, EC 4.3.3.7). Catalysed by 4-hydroxy-tetrahydrodipicolinate synthase: FSB76_08160.
4. (2S,4S)-4-Hydroxy-2,3,4,5-tetrahydrodipicolinate => 2,3,4,5-Tetrahydrodipicolinate. 2,3,4,5-Tetrahydrodipicolinate + NAD+ + H2O <=> (2S,4S)-4-Hydroxy-2,3,4,5-tetrahydrodipicolinate + NADH + H+ (R04198, EC 1.17.1.8). Catalysed by 4-hydroxy-tetrahydrodipicolinate reductase: dapB (FSB76_09465). Alternatively: 2,3,4,5-Tetrahydrodipicolinate + NADP+ + H2O <=> (2S,4S)-4-Hydroxy-2,3,4,5-tetrahydrodipicolinate + NADPH + H+ (R04199, EC 1.17.1.8). Catalysed by 4-hydroxy-tetrahydrodipicolinate reductase: dapB.
5. 2,3,4,5-Tetrahydrodipicolinate => N-Succinyl-2-L-amino-6-oxoheptanedioate. Succinyl-CoA + 2,3,4,5-Tetrahydrodipicolinate + H2O <=> CoA + N-Succinyl-2-L-amino-6-oxoheptanedioate (R04365, EC 2.3.1.117). Catalysed by 2,3,4,5-tetrahydropyridine-2,6-dicarboxylate N-succinyltransferase: FSB76_20080.
6. N-Succinyl-2-L-amino-6-oxoheptanedioate <=> N-Succinyl-LL-2,6-diaminoheptanedioate. N-Succinyl-LL-2,6-diaminoheptanedioate + 2-Oxoglutarate <=> N-Succinyl-2-L-amino-6-oxoheptanedioate + L-Glutamate (R04475, EC 2.6.1.17). Catalysed by acetylornithine/N-succinyldiaminopimelate aminotransferase: FSB76_31380.
7. N-Succinyl-LL-2,6-diaminoheptanedioate => LL-2,6-Diaminoheptanedioate. Reaction R02734. No gene is listed for this step.
8. LL-2,6-Diaminoheptanedioate <=> meso-2,6-Diaminoheptanedioate (R02735, EC 5.1.1.7). Catalysed by diaminopimelate epimerase: FSB76_16400.
9. meso-2,6-Diaminoheptanedioate => L-Lysine. meso-2,6-Diaminoheptanedioate <=> L-Lysine + CO2 (R00451, EC 4.1.1.20). Catalysed by diaminopimelate decarboxylase: lysA (FSB76_05395), FSB76_29440.

[Further reactions]
* meso-2,6-Diaminoheptanedioate => UDP-N-acetylmuramoyl-L-alanyl-gamma-D-glutamyl-meso-2,6-diaminopimelate. ATP + UDP-N-acetylmuramoyl-L-alanyl-D-glutamate + meso-2,6-Diaminoheptanedioate <=> ADP + Orthophosphate + UDP-N-acetylmuramoyl-L-alanyl-gamma-D-glutamyl-meso-2,6-diaminopimelate (R02788, EC 6.3.2.13). Catalysed by UDP-N-acetylmuramoyl-L-alanyl-D-glutamate--2,6-diaminopimelate ligase: FSB76_19180.
* UDP-N-acetylmuramoyl-L-alanyl-gamma-D-glutamyl-meso-2,6-diaminopimelate => UDP-N-acetylmuramoyl-L-alanyl-D-glutamyl-6-carboxy-L-lysyl-D-alanyl-D-alanine. ATP + UDP-N-acetylmuramoyl-L-alanyl-gamma-D-glutamyl-meso-2,6-diaminopimelate + D-Alanyl-D-alanine <=> ADP + Orthophosphate + UDP-N-acetylmuramoyl-L-alanyl-D-glutamyl-6-carboxy-L-lysyl-D-alanyl-D-alanine (R04617, EC 6.3.2.10). Catalysed by Alr-MurF fusion protein: FSB76_26650; UDP-N-acetylmuramoyl-tripeptide--D-alanyl-D-alanine ligase: FSB76_13280.
* L-Homoserine <=> L-Aspartate 4-semialdehyde. L-Homoserine + NAD+ <=> L-Aspartate 4-semialdehyde + NADH + H+ (R01773, EC 1.1.1.3). Catalysed by homoserine dehydrogenase: FSB76_30930; bifunctional aspartokinase / homoserine dehydrogenase 1: thrA.
* L-Homoserine <=> L-Aspartate 4-semialdehyde. L-Homoserine + NADP+ <=> L-Aspartate 4-semialdehyde + NADPH + H+ (R01775, EC 1.1.1.3). Catalysed by homoserine dehydrogenase: FSB76_30930; bifunctional aspartokinase / homoserine dehydrogenase 1: thrA.

This pathway is Lysine biosynthesis - Mucilaginibacter ginsenosidivorax.
KEGG pathway mgk00300
Class: Metabolism > Amino acid metabolism
